D-glucarate degradation in Microbacterium kyungheense

Class: Carbohydrate acid metabolism. Proteins placed by automatic annotation (unreviewed entries).

Sub-pathway: 2,5-dioxopentanoate from D-glucarate
Step 2 of 2: 5-dehydro-4-deoxyglucarate dehydratase (EC 4.2.1.41). Genes: FB391_2727 (A0A543EUL8)
  5-dehydro-4-deoxy-D-glucarate + H(+) = 2,5-dioxopentanoate + CO2 + H2O [RHEA:24608]
